Fatty acid activation in Desulfotomaculum ferrireducens GSS09
Subsystem of EMBL GEMs Desulfotomaculum ferrireducens GSS09, a genome-scale metabolic model of Desulfotomaculum ferrireducens GSS09. It holds 3 reactions and 2 genes.
The model file names no subsystems; reactions are grouped by the subsystem or pathway that their identifiers have in BiGG, VMH, KEGG or MetaCyc, so a group may be only a fragment of its pathway.

- ATP + CoA + Hexadecanoate (n-C16:0) -> AMP + Palmitoyl-CoA (n-C16:0CoA) + Diphosphate in the cytosol. Fatty acid  CoA ligase  hexadecanoate (EC 6.2.1.3), encoded by WP_077714972.1 or WP_077715269.1.
- ATP + CoA + Hexadecenoate (n-C16:1) -> AMP + Hexadecenoyl-CoA (n-C16:1CoA) + Diphosphate in the cytosol. Fatty acid  CoA ligase  hexadecenoate, encoded by WP_077714972.1 or WP_077715269.1.
- ATP + CoA + Octadecenoate (n-C18:1) -> AMP + Octadecenoyl-CoA (n-C18:1CoA) + Diphosphate in the cytosol. Fatty acid  CoA ligase  octadecenoate, encoded by WP_077714972.1 or WP_077715269.1.

Genes: WP_077714972.1, WP_077715269.1